Organism: Streptomyces alboflavus. Proteins placed by automatic annotation (unreviewed entries).

Sub-pathway: FAD from FMN
Step 1 of 1: FAD synthase (EC 2.7.7.2); riboflavin kinase (EC 2.7.1.26). Genes: ribF (SMD44_06323, A0A1Z1WK81)
  FMN + ATP + H(+) = FAD + diphosphate [RHEA:17237]
  riboflavin + ATP = FMN + ADP + H(+) [RHEA:14357]

Pathway: FAD biosynthesis (cofactor biosynthesis) in Streptomyces alboflavus.
